A KEGG organism pathway
Organism: Anopheles gambiae (malaria mosquito) (Eukaryotes > Animals > Insects > Diptera)
Derived from the reference map by orthology, which does not show that the pathway is active here.

Reaction sequence 1:
(1) (6Z,9Z,12Z,15Z,18Z,21Z)-Tetracosahexaenoyl-CoA => (2E,6Z,9Z,12Z,15Z,18Z,21Z)-Tetracosaheptaenoyl-CoA. (6Z,9Z,12Z,15Z,18Z,21Z)-Tetracosahexaenoyl-CoA + Oxygen <=> (2E,6Z,9Z,12Z,15Z,18Z,21Z)-Tetracosaheptaenoyl-CoA + Hydrogen peroxide (R07934, EC 1.3.3.6). Catalysed by acyl-CoA oxidase: 1270711, 1280851, 133393706, Acox3 (1277993), 1277932.
(2) (2E,6Z,9Z,12Z,15Z,18Z,21Z)-Tetracosaheptaenoyl-CoA => (3R,6Z,9Z,12Z,15Z,18Z,21Z)-3-Hydroxytetracosahexaenoyl-CoA. (3R,6Z,9Z,12Z,15Z,18Z,21Z)-3-Hydroxytetracosahexaenoyl-CoA <=> (2E,6Z,9Z,12Z,15Z,18Z,21Z)-Tetracosaheptaenoyl-CoA + H2O (R07935, EC 4.2.1.119). Catalysed by (3R)-3-hydroxyacyl-CoA dehydrogenase / 3a,7a,12a-trihydroxy-5b-cholest-24-enoyl-CoA hydratase / enoyl-CoA hydratase 2: 1275515.
(3) (3R,6Z,9Z,12Z,15Z,18Z,21Z)-3-Hydroxytetracosahexaenoyl-CoA => (6Z,9Z,12Z,15Z,18Z,21Z)-3-Oxotetracosahexaenoyl-CoA. (3R,6Z,9Z,12Z,15Z,18Z,21Z)-3-Hydroxytetracosahexaenoyl-CoA + NAD+ <=> (6Z,9Z,12Z,15Z,18Z,21Z)-3-Oxotetracosahexaenoyl-CoA + NADH + H+ (R07936, EC 1.1.1.-). Catalysed by (3R)-3-hydroxyacyl-CoA dehydrogenase / 3a,7a,12a-trihydroxy-5b-cholest-24-enoyl-CoA hydratase / enoyl-CoA hydratase 2: 1275515.
(4) (6Z,9Z,12Z,15Z,18Z,21Z)-3-Oxotetracosahexaenoyl-CoA => (4Z,7Z,10Z,13Z,16Z,19Z)-Docosahexaenoyl-CoA. (4Z,7Z,10Z,13Z,16Z,19Z)-Docosahexaenoyl-CoA + Acetyl-CoA <=> CoA + (6Z,9Z,12Z,15Z,18Z,21Z)-3-Oxotetracosahexaenoyl-CoA (R07937, EC 2.3.1.176). Catalysed by sterol carrier protein 2: 1278036.
(5) New starting compound: (6Z,9Z,12Z,15Z,18Z)-Tetracosapentaenoyl-CoA => (2E,6Z,9Z,12Z,15Z,18Z)-Tetracosahexaenoyl-CoA. (6Z,9Z,12Z,15Z,18Z)-Tetracosapentaenoyl-CoA + Oxygen <=> (2E,6Z,9Z,12Z,15Z,18Z)-Tetracosahexaenoyl-CoA + Hydrogen peroxide (R07950, EC 1.3.3.6). Catalysed by acyl-CoA oxidase: 1270711, 1280851, 133393706, Acox3, 1277932.
(6) (2E,6Z,9Z,12Z,15Z,18Z)-Tetracosahexaenoyl-CoA => (3R,6Z,9Z,12Z,15Z,18Z)-3-Hydroxytetracosapentaenoyl-CoA. (3R,6Z,9Z,12Z,15Z,18Z)-3-Hydroxytetracosapentaenoyl-CoA <=> (2E,6Z,9Z,12Z,15Z,18Z)-Tetracosahexaenoyl-CoA + H2O (R07951, EC 4.2.1.119). Catalysed by (3R)-3-hydroxyacyl-CoA dehydrogenase / 3a,7a,12a-trihydroxy-5b-cholest-24-enoyl-CoA hydratase / enoyl-CoA hydratase 2: 1275515.
(7) (3R,6Z,9Z,12Z,15Z,18Z)-3-Hydroxytetracosapentaenoyl-CoA => (6Z,9Z,12Z,15Z,18Z)-3-Oxotetracosapentaenoyl-CoA. (3R,6Z,9Z,12Z,15Z,18Z)-3-Hydroxytetracosapentaenoyl-CoA + NAD+ <=> (6Z,9Z,12Z,15Z,18Z)-3-Oxotetracosapentaenoyl-CoA + NADH + H+ (R07952, EC 1.1.1.-). Catalysed by (3R)-3-hydroxyacyl-CoA dehydrogenase / 3a,7a,12a-trihydroxy-5b-cholest-24-enoyl-CoA hydratase / enoyl-CoA hydratase 2: 1275515.
(8) (6Z,9Z,12Z,15Z,18Z)-3-Oxotetracosapentaenoyl-CoA => (4Z,7Z,10Z,13Z,16Z)-Docosapentaenoyl-CoA. (4Z,7Z,10Z,13Z,16Z)-Docosapentaenoyl-CoA + Acetyl-CoA <=> CoA + (6Z,9Z,12Z,15Z,18Z)-3-Oxotetracosapentaenoyl-CoA (R07953, EC 2.3.1.176). Catalysed by sterol carrier protein 2: 1278036.

Further reactions:
- Palmitoyl-CoA => 3-Oxostearoyl-CoA + CO2 + CoA. Malonyl-CoA + Palmitoyl-CoA <=> 3-Oxostearoyl-CoA + CoA + CO2 (R07758, EC 2.3.1.199). Catalysed by elongation of very long chain fatty acids protein 6: Baldspot (4576681).
- 3-Oxostearoyl-CoA + NADPH + H+ => NADP+ + 3-Hydroxyoctadecanoyl-CoA. 3-Oxostearoyl-CoA + NADPH + H+ <=> 3-Hydroxyoctadecanoyl-CoA + NADP+ (R07759, EC 1.1.1.330). Catalysed by 17beta-estradiol 17-dehydrogenase / very-long-chain 3-oxoacyl-CoA reductase: 1278075, 1275433, 4578212.
- 3-Hydroxyoctadecanoyl-CoA => (2E)-Octadecenoyl-CoA. 3-Hydroxyoctadecanoyl-CoA <=> (2E)-Octadecenoyl-CoA + H2O (R07760, EC 4.2.1.134). Catalysed by very-long-chain (3R)-3-hydroxyacyl-CoA dehydratase: Hacd1 (1271554), 1271555.
- NADPH + H+ + (2E)-Octadecenoyl-CoA => Stearoyl-CoA. (2E)-Octadecenoyl-CoA + NADPH + H+ <=> Stearoyl-CoA + NADP+ (R07761, EC 1.3.1.93). Catalysed by very-long-chain enoyl-CoA reductase: Sc2 (1272513).
- Stearoyl-CoA => Oleoyl-CoA. Stearoyl-CoA + 2 Ferrocytochrome b5 + Oxygen + 2 H+ <=> Oleoyl-CoA + 2 Ferricytochrome b5 + 2 H2O (R02222, EC 1.14.19.1). Catalysed by stearoyl-CoA desaturase (Delta-9 desaturase): 1272792, 1272905, 1272902, 1281461, 11175840, 1274712, 1272903.
- Palmitoyl-CoA => Palmitoleoyl-CoA. Palmitoyl-CoA + 2 Ferrocytochrome b5 + Oxygen + 2 H+ <=> Palmitoleoyl-CoA + 2 Ferricytochrome b5 + 2 H2O (R12173, EC 1.14.19.1). Catalysed by stearoyl-CoA desaturase (Delta-9 desaturase): 1272792, 1272905, 1272902, 1281461, 11175840, 1274712, 1272903.

Other genes on the map:
- 1276196: elongation of very long chain fatty acids protein 1 [K10247; EC 2.3.1.199]
- bond (1275642): elongation of very long chain fatty acids protein 4 [K10249; EC 2.3.1.199]
- 4576310: elongation of very long chain fatty acids protein 4 [K10249; EC 2.3.1.199]
- 11176055: elongation of very long chain fatty acids protein 4 [K10249; EC 2.3.1.199]
- 1272497: elongation of very long chain fatty acids protein 4 [K10249; EC 2.3.1.199]
- Elovl7 (1274264): elongation of very long chain fatty acids protein 7 [K10250; EC 2.3.1.199]
- 1274518: elongation of very long chain fatty acids protein 7 [K10250; EC 2.3.1.199]
- 1280804: elongation of very long chain fatty acids protein AAEL008004 [K10250; EC 2.3.1.199]
- 1280838: elongation of very long chain fatty acids protein 7 isoform X1 [K10250; EC 2.3.1.199]
- 4576309: elongation of very long chain fatty acids protein AAEL008004 [K10250; EC 2.3.1.199]
- 1282068: elongation of very long chain fatty acids protein AAEL008004 [K10250; EC 2.3.1.199]
- sit (1275641): elongation of very long chain fatty acids protein AAEL008004 [K10250; EC 2.3.1.199]

This pathway is Biosynthesis of unsaturated fatty acids - Anopheles gambiae (malaria mosquito).
KEGG pathway aga01040
Class: Metabolism > Lipid metabolism

Modules complete in this genome:
- Fatty acid elongation in endoplasmic reticulum (M00415)
- beta-Oxidation, peroxisome, VLCFA (M00861)
